Tyrosine metabolism - Rhodoluna sp. KAS3
KEGG pathway rhok00350
Organism: Rhodoluna sp. KAS3 (Prokaryotes > Bacteria > Actinomycetota > Rhodoluna)
Derived from the reference map by orthology, which does not show that the pathway is active here.
Only part of this genome's gene assignments is listed here.
Class: Metabolism > Amino acid metabolism

Reactions:
- L-Tyrosine <=> 3-(4-Hydroxyphenyl)pyruvate. L-Tyrosine + 2-Oxoglutarate <=> 3-(4-Hydroxyphenyl)pyruvate + L-Glutamate (R00734, EC 2.6.1.9). Catalysed by histidinol-phosphate aminotransferase: hisC (RKAS3_04380).
- Succinate semialdehyde => Succinate. Succinate semialdehyde + NAD+ + H2O <=> Succinate + NADH + H+ (R00713, EC 1.2.1.16). Catalysed by succinate-semialdehyde dehydrogenase / glutarate-semialdehyde dehydrogenase: gabD2 (RKAS3_03330), RKAS3_10330.
- Succinate semialdehyde => Succinate. Succinate semialdehyde + NADP+ + H2O <=> Succinate + NADPH + H+ (R00714, EC 1.2.1.16, 1.2.1.79). Catalysed by succinate-semialdehyde dehydrogenase / glutarate-semialdehyde dehydrogenase: gabD2, RKAS3_10330.
